A KEGG organism pathway
Organism: Streptomyces collinus (Prokaryotes > Bacteria > Actinomycetota > Streptomyces)
Projected from a reference pathway through KEGG orthologs, so not all of it need apply to this organism.
Only part of this genome's gene assignments is listed here.

Reaction sequence 1:
1) L-Glutamate => 4-Aminobutanoate. L-Glutamate <=> 4-Aminobutanoate + CO2 (R00261, EC 4.1.1.15). Catalysed by glutamate decarboxylase: B446_20640.
2) 4-Aminobutanoate <=> Succinate semialdehyde. 4-Aminobutanoate + 2-Oxoglutarate <=> Succinate semialdehyde + L-Glutamate (R01648, EC 2.6.1.19). Catalysed by 4-aminobutyrate aminotransferase: B446_29465; 4-aminobutyrate aminotransferase / (S)-3-amino-2-methylpropionate transaminase / 5-aminovalerate transaminase: B446_26610.
3) Succinate semialdehyde => Succinate. Succinate semialdehyde + NAD+ + H2O <=> Succinate + NADH + H+ (R00713, EC 1.2.1.16). Catalysed by succinate-semialdehyde dehydrogenase / glutarate-semialdehyde dehydrogenase: gabD1 (B446_06300), gabD2 (B446_22440), B446_31585. Alternatively: Succinate semialdehyde + NADP+ + H2O <=> Succinate + NADPH + H+ (R00714, EC 1.2.1.16, 1.2.1.79). Catalysed by succinate-semialdehyde dehydrogenase / glutarate-semialdehyde dehydrogenase: gabD1, gabD2, B446_31585.

Reaction sequence 2 (genes listed for only part of it):
1) Acetyl-CoA <=> Acetoacetyl-CoA. 2 Acetyl-CoA <=> CoA + Acetoacetyl-CoA (R00238, EC 2.3.1.16, 2.3.1.9). Catalysed by acetyl-CoA C-acetyltransferase: B446_04705, B446_10585, B446_12245, B446_16010, B446_25310, B446_30705.
2) Acetoacetyl-CoA + Acetyl-CoA => (S)-3-Hydroxy-3-methylglutaryl-CoA. Reaction R01978.
3) (S)-3-Hydroxy-3-methylglutaryl-CoA => Acetoacetate + Acetyl-CoA. (S)-3-Hydroxy-3-methylglutaryl-CoA <=> Acetyl-CoA + Acetoacetate (R01360, EC 4.1.3.4). Catalysed by hydroxymethylglutaryl-CoA lyase: B446_14655.
4) Acetoacetate <=> (R)-3-Hydroxybutanoate. (R)-3-Hydroxybutanoate + NAD+ <=> Acetoacetate + NADH + H+ (R01361, EC 1.1.1.30). Catalysed by 3-hydroxybutyrate dehydrogenase: B446_05340.
5) From the product of step 3: Acetoacetate => Acetone. Reaction R01366.

Further reactions:
Acetoacetate <=> Acetoacetyl-CoA. Succinyl-CoA + Acetoacetate <=> Succinate + Acetoacetyl-CoA (R00410, EC 2.8.3.5). Catalysed by 3-oxoacid CoA-transferase subunit A: B446_30600; 3-oxoacid CoA-transferase subunit B: B446_30595.
Acetoacetate => Acetoacetyl-CoA. ATP + Acetoacetate + CoA <=> AMP + Diphosphate + Acetoacetyl-CoA (R01357, EC 6.2.1.16). Catalysed by acetoacetyl-CoA synthetase: B446_07175.
Succinate <=> Fumarate. Quinone + Succinate <=> Hydroquinone + Fumarate (R02164, EC 1.3.5.1). Catalysed by succinate dehydrogenase flavoprotein subunit: sdhA1 (B446_22780), sdhA2 (B446_23950), sdhA3 (B446_31945); succinate dehydrogenase iron-sulfur subunit: sdhB (B446_22775), B446_23945, B446_31950; succinate dehydrogenase cytochrome b subunit: B446_22790, B446_31940; succinate dehydrogenase membrane anchor subunit: B446_22785.
Pyruvate => (S)-2-Acetolactate. (S)-2-Acetolactate + CO2 <=> 2 Pyruvate (R00226, EC 2.2.1.6). Catalysed by acetolactate synthase I/II/III large subunit: B446_14600, B446_25855, B446_31430; acetolactate synthase I/III small subunit: ilvH (B446_25860).
Pyruvate => Acetyl-CoA. 2 Reduced ferredoxin + Acetyl-CoA + CO2 + 2 H+ <=> 2 Oxidized ferredoxin + Pyruvate + CoA (R01196, EC 1.2.7.11). Catalysed by 2-oxoglutarate/2-oxoacid ferredoxin oxidoreductase subunit alpha: B446_21650; 2-oxoglutarate/2-oxoacid ferredoxin oxidoreductase subunit beta: B446_21645.
Crotonoyl-CoA <=> (S)-3-Hydroxybutanoyl-CoA. (S)-3-Hydroxybutanoyl-CoA <=> Crotonoyl-CoA + H2O (R03026, EC 4.2.1.17). Catalysed by enoyl-CoA hydratase: B446_25590; 3-hydroxyacyl-CoA dehydrogenase / enoyl-CoA hydratase / 3-hydroxybutyryl-CoA epimerase: B446_30710.
(S)-3-Hydroxybutanoyl-CoA <=> Acetoacetyl-CoA. (S)-3-Hydroxybutanoyl-CoA + NAD+ <=> Acetoacetyl-CoA + NADH + H+ (R01975, EC 1.1.1.35). Catalysed by 3-hydroxyacyl-CoA dehydrogenase / enoyl-CoA hydratase / 3-hydroxybutyryl-CoA epimerase: B446_30710.
(S)-3-Hydroxybutanoyl-CoA <=> Acetoacetyl-CoA. (S)-3-Hydroxybutanoyl-CoA + NADP+ <=> Acetoacetyl-CoA + NADPH + H+ (R01976, EC 1.1.1.157). Catalysed by 3-hydroxybutyryl-CoA dehydrogenase: B446_03155, B446_08235, B446_19390, B446_25240, B446_29780.
(S)-3-Hydroxybutanoyl-CoA <=> (R)-3-Hydroxybutanoyl-CoA (R03276, EC 5.1.2.3). Catalysed by 3-hydroxyacyl-CoA dehydrogenase / enoyl-CoA hydratase / 3-hydroxybutyryl-CoA epimerase: B446_30710.
Crotonoyl-CoA => Butanoyl-CoA. Butanoyl-CoA + NADP+ <=> Crotonoyl-CoA + NADPH + H+ (R09738, EC 1.3.1.86). Catalysed by crotonyl-CoA reductase: kirN (B446_01590), B446_29770, kirN (B446_33700).
Maleic acid <=> Fumarate (R01087, EC 5.2.1.1). Catalysed by maleate isomerase: B446_14860.

Name of this pathway: Butanoate metabolism - Streptomyces collinus
KEGG pathway sci00650
Class: Metabolism > Carbohydrate metabolism

Modules complete in this genome:
GABA (gamma-Aminobutyrate) shunt (M00027)
